One subsystem of Lactobacillus silagincola strain IWT5 (Tjmoutinho/Lactobacillus), a genome-scale metabolic model of Secundilactobacillus silagincola: 14 reactions and 11 genes.
The model file names no subsystems; reactions are grouped by the subsystem or pathway that their identifiers have in BiGG, VMH, KEGG or MetaCyc, so a group may be only a fragment of its pathway.

1. UDPglucose 4-epimerase, EC 5.1.3.2
   UDP-glucose <=> UDP-galactose  (cytosol)
   Genes: 1714681_._3_._peg_._543

2. UTP:alpha-D-galactose-1-phosphate uridylyltransferase, EC 2.7.7.10
   UTP + D-Galactose 1-phosphate <=> PPi + UDP-galactose  (cytosol)
   Genes: 1714681_._3_._peg_._544

3. D-Galactose 6-phosphate ketol-isomerase, EC 5.3.1.26
   6-Phospho-D-galactose <=> D-Tagatose 6-phosphate  (cytosol)
   Genes: 1714681_._3_._peg_._426

4. UTP:D-Tagatose 6-phosphate 1-phosphotransferase, EC 2.7.1.11
   UTP + D-Tagatose 6-phosphate <=> UDP + H+ + D-Tagatose 1,6-biphosphate  (cytosol)
   Genes: 1714681_._3_._peg_._2226 or 1714681_._3_._peg_._758

5. CTP:D-Tagatose 6-phosphate 1-phosphotransferase, EC 2.7.1.11
   CTP + D-Tagatose 6-phosphate <=> H+ + CDP + D-Tagatose 1,6-biphosphate  (cytosol)
   Genes: 1714681_._3_._peg_._2226 or 1714681_._3_._peg_._758

6. ATP:D-tagatose-6-phosphate 1-phosphotransferase, EC 2.7.1.11, 2.7.1.144, 2.7.1.56
   ATP + D-Tagatose 6-phosphate <=> ADP + H+ + D-Tagatose 1,6-biphosphate  (cytosol)
   Genes: (1714681_._3_._peg_._2226 or 1714681_._3_._peg_._758) or 1714681_._3_._peg_._542

7. ITP:D-Tagatose 6-phosphate 1-phosphotransferase, EC 2.7.1.11
   ITP + D-Tagatose 6-phosphate <=> H+ + IDP + D-Tagatose 1,6-biphosphate  (cytosol)
   Genes: 1714681_._3_._peg_._2226 or 1714681_._3_._peg_._758

8. a-galactosidase (stachyose), EC 3.2.1.22
   H2O + Stachyose => Galactose + Melitose  (cytosol)
   Genes: 1714681_._3_._peg_._1401 or 1714681_._3_._peg_._1663

9. melibiose galactohydrolase, EC 3.2.1.22
   H2O + Melibiose <=> D-Glucose + Galactose  (cytosol)
   Genes: 1714681_._3_._peg_._1401 or 1714681_._3_._peg_._1663

10. ATP:D-galactose 1-phosphotransferase, EC 2.7.1.6
   ATP + Galactose <=> ADP + H+ + D-Galactose 1-phosphate  (cytosol)
   Genes: 1714681_._3_._peg_._542

11. Raffinose galactohydrolase, EC 3.2.1.22
   H2O + Melitose => Sucrose + Galactose  (cytosol)
   Genes: 1714681_._3_._peg_._1401 or 1714681_._3_._peg_._1663

12. sucrose glucohydrolase, EC 3.2.1.10, 3.2.1.20, 3.2.1.48
   H2O + Sucrose => D-Glucose + D-Fructose  (cytosol)
   Genes: 1714681_._3_._peg_._1306 or 1714681_._3_._peg_._829

13. 2-dehydro-3-deoxy-D-galactonate-6-phosphate D-glyceraldehyde-3-phosphate-lyase (pyruvate-forming), EC 4.1.2.21, 4.1.2.55
   2-Dehydro-3-deoxy-D-galactonate 6-phosphate <=> Pyruvate + Glyceraldehyde3-phosphate  (cytosol)
   Genes: 1714681_._3_._peg_._1413

14. rxn03838, EC 3.2.1.22
   H2O + Manninotriose => Galactose + Melibiose  (cytosol)
   Genes: 1714681_._3_._peg_._1401 or 1714681_._3_._peg_._1663

Genes: 1714681_._3_._peg_._2226, 1714681_._3_._peg_._758, 1714681_._3_._peg_._542, 1714681_._3_._peg_._543, 1714681_._3_._peg_._1306, 1714681_._3_._peg_._829, 1714681_._3_._peg_._426, 1714681_._3_._peg_._1401, 1714681_._3_._peg_._1663, 1714681_._3_._peg_._544, 1714681_._3_._peg_._1413

Subsystem: Galactose metabolism